Pathway: Cobalamin transport and metabolism - Neoarius graeffei (lesser salmon catfish)
KEGG pathway ngra04980
Organism: Neoarius graeffei (lesser salmon catfish) (Eukaryotes > Animals > Fishes > Siluriformes)
The steps and any description are KEGG's general ones. This genome's genes are matched to them by orthology.
Class: Organismal Systems > Digestive system

Interactions and regulation (reference wiring, genes placed by orthology):
* Key: -> activation, -| inhibition, => induced expression, =| repressed expression, --- binding, -+- dissociation, ..> indirect effect, -/- lost interaction, ... state change.
* znf143b/znf143a --- hcfc1b
* znf143b/znf143a is linked to thap11 (relation type not given)
* hcfc1b => mmachc
* mmab -> Cob(II)alamin (binding/association)
* Cobamide coenzyme -> mmut
* Cobamide coenzyme --- mmaa
* mmaa --- mmut
* tcn2 --- Cyanocobalamin/Methylcobalamin/Cobamide coenzyme
* tcn2 -+- Cyanocobalamin/Methylcobalamin/Cobamide coenzyme
* Hydroxocobalamin/Cyanocobalamin/Methylcobalamin -> mmachc (binding/association)
* Cob(II)alamin --- mmadhca/mmadhcb
* Cob(II)alamin -> mmadhca/mmadhcb (binding/association)
* mmadhca/mmadhcb ... Cob(II)alamin
* [Methionine synthase]-cob(II)alamin -> mtrr (binding/association)

Genes:
* mtr (132898585): (RefSeq) methionine synthase [K00548; EC 2.1.1.13]
* mtrr (132867205): (RefSeq) methionine synthase reductase [K00597; EC 1.16.1.8]
* mmab (132872771): (RefSeq) corrinoid adenosyltransferase isoform X1 [K00798; EC 2.5.1.17]
* mmut (132883754): (RefSeq) methylmalonyl-CoA mutase, mitochondrial [K01847; EC 5.4.99.2]
* abcd4 (132886413): (RefSeq) ATP-binding cassette sub-family D member 4 [K05678; EC 7.6.2.8]
* mmaa (132889739): GTPase [K07588; EC 3.6.5.-]
* prdx2 (132866327): (RefSeq) peroxiredoxin-2 [K13279; EC 1.11.1.24]
* prdx1 (132891258): (RefSeq) peroxiredoxin-1 [K13279; EC 1.11.1.24]
* lmbrd1 (132883182): LMBR1 domain-containing protein 1 [K14617]
* mmachc (132883646): (RefSeq) cyanocobalamin reductase / alkylcobalamin dealkylase [K14618; EC 1.16.1.6, 2.5.1.151]
* tcn2 (132872566): transcobalamin-2 [K14619]
* hcfc1b (132893388): host cell factor 1 [K14966]
* znf143b (132887952): zinc finger protein 143/76 [K20828]
* znf143a (132899144): zinc finger protein 143/76 [K20828]
* thap11 (132899097): THAP domain-containing protein 11 [K23211]
* mmadhca (132875076): cobalamin trafficking protein CblD [K26006]
* mmadhcb (132891539): cobalamin trafficking protein CblD [K26006]
